# Enzyme classification (part 1 of 2)

Organism: Lonicera japonica
Source: MapMan bin assignment (PLAZA 5.0)

Enzyme classification > EC_1 oxidoreductases (859):
Lj5A174G74, Lj3A271T29, Lj6A551T5, Lj1A116T15, Lj6A774T40, Lj9A374G109, Lj8A61T57, Lju124C34T11, Lj1C134T20, Lj8C252T2, Lj8A611G43, Lj7P295T8, Lj2C332T1, Lj3C964T11, Lj1C621G0, Lj8C424T4, Lj1C1053T1, Lj7A541T77, Lj6C815T12, Lj1C117T4, Lj2C462T0, Lj4C808T8, Lj6A121G19, Lj9A638G66, Lju188A11G26,
Lj2A331T130, Lj4A509T44, Lj7C389T4, Lju4093A0G11, Lj6A122G42, Lj2C334T3, Lj2C455T7, Lj6A426G15, Lj4C92G16, Lj5P400T8, Lj3C797T13, Lj2A20T45, Lj7P295T28, Lj5A800G22, Lj2A91T53, Lj1A1162T43, Lj8C445T3, Lj2A631G14, Lj4A583T47, Lj2A620T39, Lj6A448T32, Lj2P273T15, Lj8A324G107, Lj7C35T1, Lj8A257T64,
Lj9A703T42, Lj6A110T15, Lj1A635G48, Lj4A780T75, Lj1C1041T1, Lj7P296T9, Lj1A725T39, Lj1A651G38, Lj4A780T72, Lj1C626G6, Lju114C1T0, Lj3C800T4, Lj1A636T37, Lj2A524G60, Lj4P832T23, Lj2A1154G63, Lj5C749T5, Lj8A559T39, Lj2A880G54, Lj3C73T7, Lj9C670T8, Lj8C66T6, Lj1A644G48, Lj4C36T5, Lj3C965G5,
Lj7A287G19, Lj8C656T1, Lj4C459G1, Lj1A544G35, Lju1767A0T51, Lj7C36T2, Lj2A1050G29, Lj1A650T44, Lj3C73T6, Lj6A394T9, Lj2A810G16, Lj1A352T29, Lj3A964T56, Lj2A331G120, Lj2C454T7, Lj7C496G2, Lj3C799G0, Lj3P725T26, Lj8A234T18, Lj7C738T8, Lj2C148T5, Lj7A33G14, Lj8C45T15, Lj3A852T55, Lj5A76T77,
Lj1C1149T12, Lju682P9T14, Lj5C749T3, Lj5A798T57, Lju114C4T3, Lj2P331T61, Lj6P122T20, Lj1A821G44, Lj6A661T105, Lj6A811T78, Lj2A211G53, Lj6P209T5, Lju470A11T80, Lj7C391T1, Lj7A629T70, Lj7C349T10, Lj1C797T8, Lj7C33T4, Lj1C527T0, Lj8C624G6, Lj1P120T2, Lj2C41T1, Lj8A479T57, Lj2C202T6, Lj6A491T34,
Lj5P814T16, Lj9A671G53, Lju124A7T26, Lj4A460G56, Lj7C348T2, Lj5A232G99, Lj6A455T34, Lj4P508T26, Lju188C12T5, Lj9A636T59, Lj3A952T82, Lj4A784T46, Lj5P399T26, Lj1A643G53, Lj8A138T40, Lj3A190T25, Lj3A965T70, Lj2P272T19, Lj7P294T26, Lju470A11T85, Lj4A5T46, Lj1A626G61, Lju1225C2T2, Lj7C350T1, Lj4C214G1,
Lju359A0G26, Lj2A524T58, Lj1C957G3, Lj6A125T35, Lj3A1028T35, Lj2C987T13, Lj4A874T31, Lj7A497T54, Lj7A390T28, Lj5C765T5, Lj2A525T38, Lj8C23T10, Lj8A255G56, Lj1P114T46, Lj1P1159T66, Lj4C779T4, Lj8P626T10, Lj6A121G18, Lj1C626G3, Lj3P238T22, Lj1C1117T4, Lj6A547T35, Lj6C661G13, Lju41C50G12, Lj1C1225T14,
Lj4P794T25, Lj1A960T73, Lj3C626T0, Lj6A729T59, Lj3C194T4, Lj8A35T86, Lj9A85T80, Lj6P748T31, Lj5A809T66, Lj4A890T33, Lj2C523T7, Lj6C511T5, Lj6A455T33, Lj5A770T31, Lj1A981T82, Lj5A358G19, Lj6P824T53, Lj3C163T1, Lj9A639G51, Lj4A458T47, Lj1A1181T106, Lj7A388T91, Lju170C27T1, Lj3C544T6, Lj4A94T43,
Lj4C148T0, Lj5A504G32, Lj2C267T4, Lj7C606T8, Lj9A374T104, Lj6A127T17, Lj2A524T59, Lj3A797T79, Lj8P244T9, Lj1C909T3, Lj8C219T7, Lj6C454T7, Lj3A799T56, Lj4A585T50, Lj1A65T52, Lj5A204T95, Lj1A646T18, Lj7A287G18, Lj2A750G11, Lj2A1153T49, Lj9P122T14, Lj8A255T58, Lj1A627G53, Lj2A5G37, Lj3A181G51,
Lj2C333T2, Lj1A1028T70, Lj6C547T3, Lj7P294T46, Lj8P406T4, Lj1C1117T5, Lj5A205G68, Lj8A480T17, Lj1A117T29, Lj2A747G14, Lj1A631T15, Lj5C799G2, Lj1A118T58, Lj7C162G4, Lj7C33G0, Lj1A644T53, Lj4A582T52, Lj5C132T2, Lj2A657G32, Lj1A114T68, Lj6C661T8, Lj7A517G44, Lj7A292T69, Lj2A148G66, Lj8C88G0,
Lj7A698G76, Lj1C118G13, Lj5A155T101, Lj1A643T56, Lj4C211T1, Lj1A65T53, Lj5C195G18, Lj8A624T54, Lj2A141T59, Lj3A894G19, Lj2P1078T31, Lj8A27T93, Lj3C194T3, Lj4A458T45, Lj2C1102T6, Lj7A293T48, Lj1A634G22, Lju2073C0T11, Lj4C778G9, Lj9A648G49, Lj1A941T103, Lj4A707T6, Lj7P317T24, Lj2C332T11, Lj8C302G2,
Lj9A671T57, Lj8A144G66, Lj1C1119T7, Lj2C30T13, Lj5C799T6, Lj8P632T4, Lj8A233T57, Lj8A252G38, Lj2C599T9, Lju114C7T3, Lj4A509T43, Lj2A932G15, Lj9P121T8, Lj4C706G21, Lj4C37T8, Lj8A541T36, Lj6A662T55, Lj6A729T57, Lj7A343G54, Lj7C714T8, Lj1A260G36, Lj9P222T13, Lj8A60G43, Lj1C645G4, Lj2A187T82,
Lj2P333T17, Lj7C225T1, Lj1C909T1, Lj1A119T29, Lj6A121T17, Lj2A641T15, Lj1A766T39, Lj1C908T1, Lj1C993T6, Lj1P1124T25, Lj8C61G7, Lj6C729T8, Lj7A287G20, Lj1C627G0, Lj7C388T18, Lj2A1124T49, Lj4A876T34, Lj4A195T62, Lj8A234T19, Lj9A87T97, Lj3A937T94, Lju124C32T10, Lj4A266G28, Lj3A1004T93, Lj1P630T9,
Lj2A127T86, Lj9A363T45, Lj2A84T91, Lj5P355T5, Lj2P127T24, Lj7A591G80, Lju470A11T84, Lj2A578G12, Lj2P796T3, Lj7A603T68, Lj6P819T44, Lj6A507T39, Lj7A746T39, Lj1C1180T20, Lju912A4T6, Lj5C132T3, Lj5A270G65, Lj8C237G13, Lj2A350T56, Lju470A11T86, Lj2C410G5, Lj7A595T74, Lj8A126G69, Lj5C270T6, Lj7C517T3,
Lj5C205G12, Lj2P335T48, Lj7A526G79, Lj1C643G7, Lj5C204G14, Lj1A821T45, Lj2P841T13, Lj2A24T68, Lj4A583T46, Lj5C399T4, Lj8C664T3, Lj6C723T8, Lj1P646T7, Lj3A797T77, Lj8A479T59, Lju1225C1T8, Lj7C34T0, Lj5A86T65, Lj2A38G22, Lj9A488G66, Lj3A994T59, Lj1C999G5, Lj3A189T50, Lj4C15T1, Lj5A354T16,
Lju188C9G8, Lj9A667T42, Lju225C7T12, Lj1C798G1, Lj1A966G37, Lj1A65T51, Lj1A865G17, Lj4A709T26, Lj5P195T59, Lj3C963G9, Lj9C427T12, Lj8C275T1, Lj6A661T101, Lj1A648G42, Lj4A600T33, Lj6A823T50, Lj2A512T38, Lj2A523T91, Lj3C799T2, Lj9A636T60, Lj6A544T24, Lj3C504G0, Lj2A91T54, Lj3A1027T90, Lj9C434T5,
Lj2A410T64, Lj5A394T28, Lj2A209T52, Lj5A401G21, Lj3C73G2, Lj3A495T10, Lju188A10T82, Lj4A508T27, Lj8C27T12, Lj4C212T7, Lj2A657G31, Lj1A640G56, Lj1C1120T4, Lj8A27G92, Lj9C313G9, Lj7P294T6, Lju2073A0G58, Lj6A109G23, Lj1A1224T38, Lj8C546T10, Lj9C459T0, Lj2P333T66, Lj6A661T97, Lj3C1011G3, Lj4A808T37,
Lj2C333T11, Lj9C427T11, Lj5A353T14, Lj9A82T46, Lj7P295T36, Lj8A43T53, Lj5C408T0, Lj5A46T63, Lj4A267T38, Lj9A305T43, Lj5P409T20, Lj3A797T75, Lj8A61G51, Lj9P693T18, Lj4A779T32, Lj6A495T26, Lj8A234T20, Lj1A1042T98, Lj3A802T46, Lj7P296T45, Lj7A499T41, Lj2A621G38, Lj9C667T12, Lj9A374T109, Lj3A1028T34,
Lj6A508T35, Lj1C820G5, Lj3A937G85, Lj2A682T18, Lj6A661G94, Lj4P386T23, Lj2P560T26, Lj7C350T5, Lj2C922T10, Lj1A641G13, Lj5A129T71, Lj2C1115T7, Lj2A747T23, Lj7A516T67, Lj4C18G10, Lj5C168T7, Lj2C683T1, Lj7C36T1, Lj2A9G44, Lj9C444G4, Lju41C36G22, Lj6A661T103, Lj2C410T6, Lj7A746T38, Lj8P233T54,
Lj2A124T71, Lj4C390G1, Lj1A635T47, Lju1225C2T10, Lj1A1042T99, Lj2C684T1, Lj2A89T69, Lj1A973G45, Lj1A543T23, Lj8A244G12, Lj4C18G14, Lj7A738T99, Lj4A458T46, Lj3C797T5, Lj9P263T7, Lj9A427T47, Lj1A642G24, Lj6C646T18, Lj9A648T53, Lju926C7T6, Lj7C371T11, Lj3C1004T13, Lj9A555T34, Lj6A490T40, Lj2A1093T85,
Lj3C964T4, Lju114C7T2, Lj7P389T52, Lj1C908G2, Lj8C235G1, Lju124C32T9, Lj1P643T34, Lj7A438T59, Lj7C552G9, Lj1A649T14, Lj8A546T35, Lj7C40T0, Lju124A32T77, Lj1A647T48, Lj7C43G0, Lj1C622G13, Lj6C661G21, Lj2A1115T83, Lj6C122G1, Lju114C4T1, Lj8C87G7, Lj9A638T70, Lj7A634T30, Lj4C517T1, Lj1P650T36,
Lj7C33T0, Lj2C92G6, Lju50C27T3, Lj6A456T8, Lj2A566T41, Lj2A560T63, Lj2C924T6, Lj8A233T61, Lj2P790T16, Lj4A707T7, Lj1A647G48, Lj7A625G75, Lj1A107T31, Lj2A337T30, Lj2C640G1, Lj4A708T39, Lj2C333G0, Lj1C260G3, Lj7A45G58, Lj3A188T42, Lj7A227T30, Lj5C409T0, Lj4A48G70, Lj5A354G11, Lj9A640T59,
Lj2P273T35, Lj5A770T34, Lju337A4T21, Lj2A89T70, Lj2C274G3, Lju470A11T83, Lj4A254T44, Lj5A147G38, Lj2C335T4, Lj6C554T0, Lj3C619T4, Lj1C109T12, Lj4A585T51, Lj4P380T35, Lj2C335G6, Lj4A586T22, Lj3A1047G39, Lj5A64T53, Lj4C206T12, Lj1A1178T69, Lj1A626G57, Lj2A193T53, Lj9C505T3, Lj1A865T16, Lj5A209T82,
Lj9A439T51, Lj4A780T74, Lj8C402T1, Lj1A626T57, Lj1C117T1, Lj7C749G6, Lj9A666G50, Lj1A1156T43, Lj1A632T54, Lj7C348T0, Lju188A10T79, Lj1A115G13, Lj8A81T81, Lj1C954T2, Lj1C114T2, Lj1C651G2, Lj2A655T70, Lj6A426T13, Lj6A739T50, Lj5C765G5, Lj6C125T5, Lj1C132G3, Lju760A0T22, Lj3A800G55, Lj1A970G57,
Lj2A1211T27, Lj4A780T73, Lj7C32T5, Lj4A588T34, Lj9A374T105, Lj1A650T45, Lj9A579T33, Lj6A600T31, Lj3A488T24, Lj1C630G3, Lj2A1124T48, Lj1A632T53, Lj7C35T0, Lj5A64T54, Lju897A3T32, Lj8A14G28, Lj4A459G6, Lj4C708T4, Lj1C1116T3, Lj6C550T3, Lj2P335T28, Lj3A190G29, Lj9C4T4, Lj9P272T8, Lj6A590G9,
Lj3P798T12, Lj7A224T8, Lj4A293G37, Lj8A269G40, Lj3C950G12, Lj4A192T32, Lj8A423T30, Lj2P393T14, Lj9C4T3, Lj6A568G15, Lj7A602T44, Lj2C453T20, Lj4C793T12, Lj1A1120T27, Lj2C127T3, Lj5A353G15, Lj9A428T25, Lj9A421T106, Lj4A509T45, Lj4A781T95, Lj7A632G43, Lj6A376T8, Lj6A125T33, Lj8C100T17, Lj6C650T0,
Lj1C1225T13, Lj1C118T1, Lj2A1101T52, Lj2A38G21, Lj3C738G7, Lj3C193T5, Lj1C61G2, Lj5C770T2, Lj2A453T103, Lj2A1153T48, Lj2A777T21, Lj9A583T64, Lj2P791T2, Lj6A395T7, Lj2A209T50, Lj8A243G43, Lj7P295T32, Lj9C535T14, Lj1A836G33, Lj1A1014T43, Lj3A507T9, Lj1A127T63, Lj7P390T16, Lj5A771T15, Lj9C363G7,
Lj4A803G54, Lj1C962T5, Lju897P3T19, Lj7A685T50, Lj2A127T85, Lj1P118T30, Lj1C146G10, Lj1A625G28, Lj4C709G3, Lj2A89G70, Lju760A0G18, Lj1C114G10, Lj9P441T73, Lj1A640T55, Lj6C661G9, Lj8P401T4, Lj5P402T4, Lj8C23G13, Lj7A134T20, Lj6A550T31, Lj6A826T51, Lj2C333T10, Lj5C65T2, Lj9A428G23, Lj7A288G33,
Lj7C33T6, Lj2C522T2, Lju897A3T33, Lj1A627G54, Lj7C349T9, Lj4P138T26, Lju41A44T88, Lj9C636T3, Lj1P555T16, Lj5A159T43, Lj3A800G53, Lj7P317T26, Lj1C1117T3, Lj9A670T66, Lj2A649T46, Lj9P651T15, Lj1A1181T108, Lj2A74T80, Lj8C141T9, Lj6P120T4, Lj1C1188G6, Lj7A45T57, Lj1C1116T2, Lju188A12T59, Lj1P118T40,
Lju170A27T21, Lj5A134T71, Lj5C132G6, Lj5A505G31, Lj8A233G58, Lj3A196G21, Lj6A490G36, Lj2A554T36, Lj5C409T1, Lj3A181T55, Lj3A464T6, Lj2A642T19, Lj1A632T55, Lj9A261G11, Lj8A126G68, Lj8C480G6, Lj2C639T2, Lj8A144T66, Lj6C115T4, Lj8C624T6, Lj8C303G0, Lj5A801G35, Lj1C1225T12, Lj5A355G8, Lju1220C7T0,
Lj6A661G96, Lj1C1250T7, Lj1A1181T105, Lj7C38T2, Lj7C78T3, Lj9P269T8, Lj5C36G5, Lj2A776G67, Lj3C626G3, Lj2C521T7, Lj4P832T19, Lj2A588T37, Lj7P329T12, Lj7C296T2, Lj6C109G1, Lj1C977T5, Lj5A208G42, Lj5A387T31, Lj7A749T65, Lj5C749T4, Lju188C12T6, Lj9A651T56, Lj2A610G29, Lj7C34T3, Lj6A489T16,
Lj8C27T13, Lj1A1040T42, Lj7A292T70, Lj8A290T80, Lj2A745G8, Lj5C813T0, Lj7A749T64, Lj6A493T29, Lj4P293T15, Lj2A88T71, Lj6A490T39, Lj8A479T58, Lj4C516T4, Lj1P1227T74, Lj2C1107T9, Lj8A61G52, Lj2P841T10, Lj2C187T4, Lju897C3T0, Lj1P797T43, Lj7A292T66, Lj4C632G4, Lj8A244T11, Lj6A125G39, Lj5A388T30,
Lj4A28G62, Lj4C48T5, Lj1P909T51, Lj9A532T70, Lj2A1123T26, Lju188A10T80, Lj5C504G2, Lj3C965T7, Lj6C724T9, Lj2A571G25, Lj2C334G1, Lj6C115T1, Lj4C293T3, Lj3C183T0, Lj8A541T37, Lj1A1181G96, Lj2A209T51, Lj1A1211G82, Lj4A460T56, Lj4A507G45, Lj7C163T8, Lj9A363T49, Lj2C333T1, Lj9A671T58, Lj2A623T25,
Lj2A571T24, Lj8A324T107, Lj1C908T0, Lj1A119G24, Lj2C1093G8, Lj6C426T0, Lju225C7T3, Lj5A798G50, Lj7A389G72, Lj1A736T47, Lju470C11T1, Lj9A637T23, Lj8C624G2, Lj3A183T29, Lj2P545T17, Lj7C297T1, Lj9C374T11, Lj1A942G60, Lj1A824G62, Lj3C544T0, Lj1C648G5, Lju188A10T81, Lj9A363T48, Lj2A745T11, Lj7C41T0,
Lj1A1159T92, Lj2C89T2, Lj6P650T32, Lj1A1181G98, Lj3A798T19, Lj9A572T87, Lj1C645G3, Lj4A930T43, Lj3A189T49

Enzyme classification > EC_2 transferases (1095):
Lj6A619G68, Lj3C500T0, Lj3A881T69, Lj1A1113T55, Lj6P357T10, Lj9A298T76, Lj6A727T95, Lj4A99G61, Lj6A232T32, Lj2A211T58, Lj2A940G45, Lju50C23T0, Lj5C155T8, Lj4P840T21, Lj4C768T21, Lj7C720G10, Lj2A1110T55, Lj3A199G60, Lj5P633T12, Lj6A352T62, Lj7P541T22, Lj1A710T37, Lj3C36T1, Lj2A357T95, Lj2C839T4,
Lj6A356T31, Lj7A442T87, Lj6P363T8, Lj5A59T71, Lj1A1075T77, Lj8A107T61, Lj6A265G34, Lj3C37T2, Lj5A347T28, Lj6C573T6, Lj3C47T0, Lj1P1045T27, Lj7C4T11, Lj6C572G9, Lj6C837T3, Lj1C1014G8, Lj4C768T22, Lj7P502T18, Lj1A840T52, Lj3C866T12, Lj9A209T31, Lj3P1004T82, Lj6P350T67, Lj8A279G27, Lj3C930T11,
Lj3A498T23, Lj3C410G1, Lj9C51T0, Lj6A28T29, Lj1E276T0, Lj6C43T14, Lj3P955T14, Lj7C84T3, Lj7A471G94, Lj6A63G27, Lj6A255G26, Lju2039C0T13, Lj3C267T0, Lj6A795G71, Lj9A297T59, Lj4A118T60, Lj6A50T46, Lj8A314T34, Lj8A286T57, Lj6A571G47, Lju50A31G15, Lj7A443T61, Lj3P422T12, Lj5C309T10, Lj6A732T70,
Lju124P46T72, Lj1C1075T1, Lj6P576T39, Lj7A398T68, Lj5C44T12, Lj4C629G0, Lj1C639T5, Lj1P1045T13, Lj9C528T6, Lj9A538T108, Lj9A517G59, Lj9A179T50, Lj4C868G5, Lj9A298T79, Lj6C356T5, Lj6P355T37, Lj1C1112T2, Lj3C45G2, Lj1P1032T28, Lj3C142T0, Lj4A225T61, Lj9C691G0, Lj1C112T13, Lj7A472G58, Lj9P610T39,
Lj2P117T75, Lj1C1075T9, Lj4A768G88, Lj5A348T16, Lj1P1222T40, Lj1C711G4, Lj8C93G16, Lj4A386T25, Lj2P585T30, Lj1A1145G19, Lj4C46T4, Lj1A622T72, Lj6A594G83, Lj5A351T18, Lj3P992T24, Lj1C822G18, Lju1034A0G21, Lju583C2T2, Lj6C37T0, Lj9C352G2, Lj6C50G4, Lj9A344T66, Lj6C339G6, Lj3A37T45, Lj6C350T9,
Lj3C839G18, Lj2P834T8, Lj3A517T24, Lj6C803T15, Lj2A122T28, Lj2P320T30, Lj8P325T15, Lj3P354T12, Lj6P573T28, Lj1C858G23, Lj2P833T26, Lj1A1110G70, Lj4C124T13, Lj1A1107T61, Lj3P885T38, Lj1C1130G1, Lj3A863T43, Lj6C642T14, Lj4C684G5, Lj2C117T14, Lj1C1153T2, Lj5A802T76, Lju188C7T6, Lj5C81G27, Lj6A581T48,
Lj9C154G1, Lj1A623G68, Lj1A733G57, Lj1A180T32, Lj7A472G59, Lj4P768T79, Lj1C1218T4, Lj7C319T7, Lj5C260T12, Lj1A623T70, Lj8C425G3, Lj4C498T0, Lj1A947G90, Lj1C915T2, Lj3C17G6, Lj6C833G2, Lj3A512G19, Lju220C0G9, Lj2C610T1, Lj7A729G39, Lj5A652T14, Lj5A211T83, Lj4A554G18, Lj9C50T3, Lj6P366T16,
Lj3C370T3, Lj6P346T27, Lj1A1080T28, Lj6P656T51, Lj4A35G46, Lj1P276T20, Lj3A166G90, Lj4C523G11, Lj9C642T9, Lj8C140T22, Lj7C388T12, Lj4C557G2, Lju1295C2T1, Lj4C699G2, Lj2C30T2, Lj2C28T1, Lj4C152G4, Lj3A30T37, Lj7P395T32, Lj8C291T8, Lj1C1111T1, Lj3A47T43, Lj6C577G2, Lj5A256T14, Lj1A967T45,
Lj8C154G21, Lj6C558T3, Lj1A833T50, Lj9A381G41, Lj2A277T72, Lj3A35T23, Lju3176C0T2, Lj5P131T18, Lj1C1028G12, Lj2C1016T0, Lj4A188G41, Lju427C0T0, Lj3P298T2, Lj8A520T58, Lj7C153G0, Lj3P1014T35, Lj8P156T57, Lj4C571T4, Lj5C91G2, Lj2P651T29, Lj1P1042T77, Lj1A1107T62, Lj3C745G8, Lj6P361T7, Lj9A591T82,
Lj1C629T1, Lj7C442T13, Lj3C1041T14, Lj5P228T23, Lj9C516T7, Lj6P353T57, Lj9C65T4, Lj2P550T24, Lj3P337T7, Lj9C62T4, Lj2C457T6, Lj3P749T122, Lj4A507T40, Lj2C28T3, Lj8C210G4, Lj8A522G24, Lj9A352T75, Lj2A468T72, Lj6P346T11, Lj1A1114T60, Lj1A1108G71, Lj2A51T61, Lj1C1217T14, Lj1P608T30, Lj1A1108T73,
Lj1A693G57, Lj7C3T0, Lj9A389T65, Lj3C368G0, Lj7A79G49, Lj3A276T35, Lj5A633T18, Lj9C180T5, Lj5A802G81, Lj6C359T11, Lj9A393T55, Lj2C1207G12, Lj4C91T3, Lj9P289T24, Lj3A535T24, Lj7C398T4, Lj4C276T8, Lj7A471T93, Lj4A473G33, Lj1A621T28, Lj3C860G16, Lj1P1046T14, Lj3P716T40, Lj5A253G31, Lj5P81T81,
Lj1A277T26, Lj5A669G11, Lj1P1149T60, Lj2A707T13, Lj6A585T91, Lj2A244G65, Lj5C755G4, Lj6P362T8, Lj7C258T6, Lj6P655T36, Lj3A18T15, Lj1A856T31, Lj4C73T15, Lj6P355T54, Lj1E1078T0, Lj6A335T35, Lj5A622T22, Lj6A271G53, Lj7A471T90, Lj5A802T77, Lj8A519G30, Lj6A594T84, Lj2C1072T10, Lj6P365T8, Lju12250C0T10,
Lj3C1064T7, Lj2A1071T66, Lj6C653G5, Lj1C1127T5, Lj6P353T27, Lj2C315T5, Lj9A352T77, Lj2P584T14, Lj6C366T8, Lj4A499T35, Lj2C84T8, Lj2A386G78, Lj1C734G1, Lj3A1004T97, Lj1A1112G28, Lj3P258T6, Lj1C1008T1, Lj5A254G83, Lj3A511T21, Lj6P352T47, Lj2P465T30, Lj3C498G2, Lj3A235T29, Lj1P972T26, Lj1A638T38,
Lj8A71T57, Lj6A595G48, Lj5A802G83, Lj1A247G53, Lj3P2T11, Lj1C1178G13, Lj5C309T9, Lj6C734T3, Lj6C582G3, Lj6C706G10, Lj1C1074T6, Lj3A330T22, Lj9A338G76, Lj7A351G47, Lj3A166T93, Lj9C712T3, Lj5A757T10, Lj8P153T28, Lj2P904T6, Lj6C352T2, Lj1C1132T1, Lj6C335G1, Lj9P134T2, Lj3A46G42, Lj5A324T64

Identifier: 50
Child terms with annotated genes: Enzyme classification > EC_1 oxidoreductases (859); Enzyme classification > EC_2 transferases (1095); Enzyme classification > EC_3 hydrolases (332); Enzyme classification > EC_4 lyases (101); Enzyme classification > EC_5 isomerases (9); Enzyme classification > EC_6 ligases (9)
